Organism: Chlamydomonas reinhardtii
Source: MapMan bin assignment (PLAZA 5.0)

Genes assigned to this bin (1):
- CHLRE_05g247550v5 (uncharacterized protein)

MapMan bin: Redox homeostasis > glutathione-based redox regulation > glutathione S-transferase activities > class theta glutathione S-transferase
Identifier: 10.3.3.2
Parent bin: Redox homeostasis > glutathione-based redox regulation > glutathione S-transferase activities
